AGORA2 Actinomyces hongkongensis HKU8: Cell wall biosynthesis
Organism: Actinomyces hongkongensis HKU8
41 reactions and 13 genes.

1. CDP-glycerol polyglycerophosphate glycerophosphotransferase (CDPGLYCGPT)
   N-Acetyl-beta-D-mannosaminyl-1,4-N-acetyl-D- glucosaminyldiphosphoundecaprenol + 45 CDPglycerol ⇌ 45 CMP + 45 H+ + Prenol-45n teichoic acid  (cytosol)

2. D-alanine-polyphosphoribitol ligase (ALAPGPL)
   45 D-alanine + 45 ATP + Prenol-45n teichoic acid → 45 AMP + 45 H2O + 45 Diphosphate + Prenol-45n teichoic acid-alanine substituted  (cytosol)

3. Teichoic acid D-alanine substituted export (TECAAE)
   Peptidoglycan polymer (n-1 subunits) + Prenol-45n teichoic acid-alanine substituted ⇌ glycerol teichoic acid (n=45), linked, D-ala substituted + Undecaprenyl phosphate  (cytosol)
   Genes: BH719_RS03545 and unknown gene

4. UDP-N-acetylglucosamine:undecaprenylphosphate N-acetylglucosamine -1-phosphate transferase (ACGAMT), EC 2.7.8.33
   UDP-N-acetyl-alpha-D-glucosamine(2-) + Undecaprenyl phosphate → UMP + Undecaprenyl diphospho N-acetyl-glucosamine  (cytosol)

5. Minor teichoic acid synthesis (n=30) (TECA4S)
   H2O + 30 UDP-N-acetyl-D-galactosamine(2-) + 30 UDPglucose ⇌ minor teichoic acid (acetylgalactosamine glucose phosphate, n=30) + 30 UDP + 30 UMP  (cytosol)

6. phospho-N-acetylmuramoyl-pentapeptide-transferase (gamma-glutamate) (PAPPT2), EC 2.7.8.13
   UDP-N-acetylmuramoyl-L-alanyl-gamma-D-glutamyl-L-lysyl-D-alanyl-D-alanine + Undecaprenyl phosphate → Undecaprenyl-diphospho-N-acetylmuramoyl-L-alanyl-gamma-D-glutamyl-L-lysyl-D-alanyl-D-alanine + UMP  (cytosol)
   Genes: BH719_RS01970

7. UDP-N-acetylglucosamine-N-acetylmuramyl-(pentapeptide)pyrophosphoryl-undecaprenol N-acetylglucosamine transferase (UAGPT2), EC 2.4.1.227
   Undecaprenyl-diphospho-N-acetylmuramoyl-L-alanyl-gamma-D-glutamyl-L-lysyl-D-alanyl-D-alanine + UDP-N-acetyl-alpha-D-glucosamine(2-) → H+ + Undecaprenyl-diphospho-N-acetylmuramoyl-(N-acetylglucosamine)-L-alanyl-gamma-D-glutamyl-L-lysyl-D-alanyl-D-alanine + UDP  (cytosol)
   Genes: BH719_RS01955

8. glutamine synthetase (uaaGgla) (GLNSP2), EC 6.3.1.2
   ATP + Ammonium + Undecaprenyl-diphospho-N-acetylmuramoyl-(N-acetylglucosamine)-L-alanyl-gamma-D-glutamyl-L-lysyl-D-alanyl-D-alanine → ADP + H+ + phosphate + Undecaprenyl-diphospho-N-acetylmuramoyl-(N-acetylglucosamine)-L-alanyl-D-isoglutaminyl-L-lysyl-D-alanyl-D-alanine  (cytosol)
   Genes: BH719_RS00195 or BH719_RS03395 or BH719_RS01220

9. phospho-N-acetylmuramoyl-pentapeptide-transferase (meso-2,6-diaminopimelate) (PAPPT3), EC 2.7.8.13
   Undecaprenyl phosphate + UDP-N-acetylmuramoyl-L-alanyl-D-glutamyl-meso-2,6-diaminopimeloyl-D-alanyl-D-alanine → Undecaprenyl-diphospho-N-acetylmuramoyl-L-alanyl-D-glutamyl-meso-2,6-diaminopimeloyl-D-alanyl-D-alanine + UMP  (cytosol)
   Genes: BH719_RS01970

10. UDP-N-acetylglucosamine-N-acetylmuramyl-(pentapeptide)pyrophosphoryl-undecaprenol N-acetylglucosamine transferase (UAGPT3), EC 2.4.1.227
   UDP-N-acetyl-alpha-D-glucosamine(2-) + Undecaprenyl-diphospho-N-acetylmuramoyl-L-alanyl-D-glutamyl-meso-2,6-diaminopimeloyl-D-alanyl-D-alanine → H+ + Undecaprenyl-diphospho-N-acetylmuramoyl-(N-acetylglucosamine)-L-ala-D-glu-meso-2,6-diaminopimeloyl-D-ala-D-ala + UDP  (cytosol)
   Genes: BH719_RS01955

11. glutamine synthetase (uaagmda) (GLNSP3), EC 6.3.1.2
   ATP + Ammonium + Undecaprenyl-diphospho-N-acetylmuramoyl-(N-acetylglucosamine)-L-ala-D-glu-meso-2,6-diaminopimeloyl-D-ala-D-ala → ADP + H+ + phosphate + Undecaprenyl-diphospho-N-acetylmuramoyl-(N-acetylglucosamine)-L-alanyl-D-glutaminyl-meso-2,6-diaminopimeloyl-D-alanyl-D-alanine  (cytosol)
   Genes: BH719_RS00195 or BH719_RS01220 or BH719_RS03395

12. Peptidoglycan subunit synthesis (PEPGLY)
   Peptidoglycan polymer (n-1 subunits) + H+ + Undecaprenyl-diphospho-N-acetylmuramoyl-(N-acetylglucosamine)-L-ala-D-glu-meso-2,6-diaminopimeloyl-D-ala-D-ala → Peptidoglycan polymer (n subunits) + CO2 + Undecaprenyl diphosphate  (cytosol)
   Genes: BH719_RS05970 or BH719_RS06765

13. undecaprenyl-diphosphatase (UDCPDP), EC 3.6.1.27
   H2O + Undecaprenyl diphosphate → H+ + phosphate + Undecaprenyl phosphate  (cytosol)

14. Teichoic acid glucose substituted export (TECAGE)
   Peptidoglycan polymer (n-1 subunits) + Prenol-45n teichoic acid-glucose substituted ⇌ glycerol teichoic acid (n=45), linked, glucose substituted + Undecaprenyl phosphate  (cytosol)
   Genes: unknown gene and BH719_RS03545

15. Teichoic acid unsubstituted export (TECAUE)
   Peptidoglycan polymer (n-1 subunits) + Prenol-45n teichoic acid ⇌ glycerol teichoic acid (n=45), linked, unsubstituted + Undecaprenyl phosphate  (cytosol)
   Genes: unknown gene and BH719_RS03545

16. Polyglycerol-phosphate alpha-glucosyltransferase (PGPGT)
   Prenol-45n teichoic acid + 45 UDPglucose ⇌ 45 H+ + Prenol-45n teichoic acid-glucose substituted + 45 UDP  (cytosol)

17. glucosamine-1-phosphate N-acetyltransferase (G1PACT), EC 2.3.1.157
   Acetyl-CoA + D-Glucosamine 1-phosphate → N-Acetyl-D-glucosamine 1-phosphate + CoA + H+  (cytosol)

18. glutamine synthetase (uaaAgld) (GLNSP1), EC 6.3.1.2
   ATP + Ammonium + Undecaprenyl-diphospho-N-acetylmuramoyl-(N-acetylglucosamine)-L-alanyl-D-glutamyl-L-lysyl-D-alanyl-D-alanine → ADP + H+ + phosphate + Undecaprenyl-diphospho-N-acetylmuramoyl-(N-acetylglucosamine)-L-alanyl-D-glutaminyl-L-lysyl-D-alanyl-D-alanine  (cytosol)
   Genes: BH719_RS01220 or BH719_RS03395 or BH719_RS00195

19. isoheptadecanoyl-UDP-glucosyltransferase (monoglucosyl) (IHDUDPMG)
   1,2-Diisoheptadecanoyl-sn-glycerol + UDPglucose ⇌ H+ + Monoglucosyl-1,2 diisoheptadecanoylglycerol + UDP  (cytosol)

20. isoheptadecanoyl-UDP-glucosyltransferase (diglucosyl) (IHDUDPG)
   Monoglucosyl-1,2 diisoheptadecanoylglycerol + UDPglucose ⇌ Diglucosyl-1,2 diisoheptadecanoylglycerol + H+ + UDP  (cytosol)

21. isoheptadecanoyl-lipoteichoic acid synthesis (n=24), linked, unsubstituted (TECA1SI17), EC 2.7.8.12
   24 CDPglycerol + Diglucosyl-1,2 diisoheptadecanoylglycerol ⇌ 24 CMP + 24 H+ + Isoheptadecanoyllipoteichoic acid (n=24), linked, unsubstituted  (cytosol)

22. Isoheptadecanoyl-lipoteichoic acid synthesis n=24 linked glucose substituted (TECA2SI17)
   Isoheptadecanoyllipoteichoic acid (n=24), linked, unsubstituted + 24 UDPglucose ⇌ 24 H+ + Isoheptadecanoyllipoteichoic acid (n=24), linked, glucose substituted + 24 UDP  (cytosol)

23. Isoheptadecanoyl-lipoteichoic acid synthesis n=24 unlinked D-alanine substituted (TECA3SI17)
   24 D-alanine + 24 ATP + Isoheptadecanoyllipoteichoic acid (n=24), linked, unsubstituted → 24 AMP + 24 H2O + Isoheptadecanoyllipoteichoic acid (n=24), linked, D-alanine substituted + 24 Diphosphate  (cytosol)

24. isoheptadecanoyl-lipoteichoic acid synthesis (n=24), linked, N-acetylglucosamine substituted (TECA5SI17), EC 2.7.8.-
   Isoheptadecanoyllipoteichoic acid (n=24), linked, unsubstituted + 24 UDP-N-acetyl-alpha-D-glucosamine(2-) ⇌ 24 H+ + Isoheptadecanoyllipoteichoic acid (n=24), linked, N-acetyl-D-glucosamine + 24 UDP  (cytosol)

25. phosphoglucosamine mutase (PGAMT), EC 5.4.2.10
   D-Glucosamine 1-phosphate ⇌ D-Glucosamine 6-phosphate  (cytosol)
   Genes: BH719_RS04395

26. Stearoyl-UDP-glucosyltransferase monoglucosyl (SUDPMGT)
   1,2-Diacyl-sn-glycerol (dioctadecanoyl, n-C18:0) + UDPglucose → H+ + Monoglucosyl-1,2 distearoylglycerol + UDP  (cytosol)

27. Stearoyl-UDP-glucosyltransferase diglucosyl (SUDPDGT)
   Monoglucosyl-1,2 distearoylglycerol + UDPglucose → Diglucosyl-1,2 distearoylglycerol + H+ + UDP  (cytosol)

28. stearoyl-lipoteichoic acid synthesis (n=24), linked, unsubstituted (TECA1S180), EC 2.7.8.12
   24 CDPglycerol + Diglucosyl-1,2 distearoylglycerol ⇌ 24 CMP + 24 H+ + Stearoyllipoteichoic acid (n=24), linked, unsubstituted  (cytosol)

29. Stearoyl-lipoteichoic acsd synthesis n=24 linked glucose substituted (TECA2S180)
   Stearoyllipoteichoic acid (n=24), linked, unsubstituted + 24 UDPglucose ⇌ 24 H+ + Stearoyllipoteichoic acid (n=24), linked, glucose substituted + 24 UDP  (cytosol)

30. Stearoyl-lipoteichoic acid synthesis n=24 unlinked D-alanine substituted (TECA3S180)
   24 D-alanine + 24 ATP + Stearoyllipoteichoic acid (n=24), linked, unsubstituted → 24 AMP + 24 H2O + 24 Diphosphate + Stearoyllipoteichoic acid (n=24), linked, D-alanine substituted  (cytosol)

31. stearoyl-lipoteichoic acid synthesis (n=24), linked, N-acetylglucosamine substituted (TECA5S180), EC 2.7.8.-
   Stearoyllipoteichoic acid (n=24), linked, unsubstituted + 24 UDP-N-acetyl-alpha-D-glucosamine(2-) ⇌ 24 H+ + Stearoyllipoteichoic acid (n=24), linked, N-acetyl-D-glucosamine + 24 UDP  (cytosol)

32. anteisoheptadecanoyl-lipoteichoic acid synthesis (n=24), linked, unsubstituted (TECA1SAI17), EC 2.7.8.12
   24 CDPglycerol + Diglucosyl-1,2 dianteisoheptadecanoylglycerol ⇌ Anteisoheptadecanoyllipoteichoic acid (n=24), linked, unsubstituted + 24 CMP + 24 H+  (cytosol)

33. Anteisoheptadecanoyl-lipoteichoic acid synthesis n=24 linked glucose substituted (TECA2SAI17)
   Anteisoheptadecanoyllipoteichoic acid (n=24), linked, unsubstituted + 24 UDPglucose ⇌ Anteisoheptadecanoyllipoteichoic acid (n=24), linked, glucose substituted + 24 H+ + 24 UDP  (cytosol)

34. Anteisoheptadecanoyl-lipoteichoic acid synthesis n=24 unlinked D-alanine substituted (TECA3SAI17)
   Anteisoheptadecanoyllipoteichoic acid (n=24), linked, unsubstituted + 24 D-alanine + 24 ATP → Anteisoheptadecanoyllipoteichoic acid (n=24), linked, D-alanine substituted + 24 AMP + 24 H2O + 24 Diphosphate  (cytosol)

35. anteisoheptadecanoyl-lipoteichoic acid synthesis (n=24), linked, N-acetylglucosamine substituted (TECA5SAI17), EC 2.7.8.-
   Anteisoheptadecanoyllipoteichoic acid (n=24), linked, unsubstituted + 24 UDP-N-acetyl-alpha-D-glucosamine(2-) ⇌ Anteisoheptadecanoyllipoteichoic acid (n=24), linked, N-acetyl-D-glucosamine + 24 H+ + 24 UDP  (cytosol)

36. UDP-N-acetylenolpyruvoylglucosamine reductase (UAPGR), EC 1.1.1.158
   H+ + NADPH + UDP-N-acetyl-3-O-(1-carboxyvinyl)-D-glucosamine → NADP+ + UDP-N-acetylmuramate  (cytosol)
   Genes: BH719_RS08720

37. UDP-N-acetylmuramoyl-L-alanine synthetase (UAMAS), EC 6.3.2.8
   L-alanine + ATP + UDP-N-acetylmuramate → ADP + H+ + phosphate + UDP-N-acetylmuramoyl-L-alanine  (cytosol)
   Genes: BH719_RS01950

38. UDP-N-acetylmuramoyl-L-alanyl-D-glutamate synthetase (UAMAGS), EC 6.3.2.9
   ATP + D-Glutamate + UDP-N-acetylmuramoyl-L-alanine → ADP + H+ + phosphate + UDP-N-acetylmuramoyl-L-alanyl-D-glutamate  (cytosol)
   Genes: BH719_RS01965

39. UDP-N-acetylmuramoyl-L-alanyl-D-glutamyl-meso-2,6-diaminopimelate synthetase (UAAGDS), EC 6.3.2.13
   meso-2,6-Diaminoheptanedioate + ATP + UDP-N-acetylmuramoyl-L-alanyl-D-glutamate → ADP + H+ + phosphate + UDP-N-acetylmuramoyl-L-alanyl-D-gamma-glutamyl-meso-2,6-diaminopimelate  (cytosol)
   Genes: BH719_RS00670

40. UDP-N-acetylmuramoyl-L-alanyl-D-glutamyl-meso-2,6-diaminopimeloyl-D-alanyl-D-alanine synthetase (UGMDDS), EC 6.3.2.15
   D-Alanyl-D-alanine + ATP + UDP-N-acetylmuramoyl-L-alanyl-D-gamma-glutamyl-meso-2,6-diaminopimelate → ADP + H+ + phosphate + UDP-N-acetylmuramoyl-L-alanyl-D-glutamyl-meso-2,6-diaminopimeloyl-D-alanyl-D-alanine  (cytosol)

41. undecaprenyl-diphosphate synthase (UDPDPS)
   all trans Decaprenyl diphosphate + Isopentenyl diphosphate → Diphosphate + Undecaprenyl diphosphate  (cytosol)